Polypeptide chain elongation in Avibacterium avium

Class: Protein biosynthesis. Proteins placed by automatic annotation (unreviewed entries).

Other members. Genes: efp (NCTC11297_00820, A0A379AR02)
